# Enterococcus mundtii Pe103

Carbohydrate-active enzymes of this genome, by CAZy family (locus or protein name [GenBank protein]).
Taxonomy ID: 53346
Lineage: cellular organisms; Bacteria; Bacillati; Bacillota; Bacilli; Lactobacillales; Enterococcaceae; Enterococcus
Glycoside Hydrolases (GH) in 68 proteins; GlycosylTransferases (GT) in 25 proteins; Polysaccharide Lyases (PL) in 3 proteins; Carbohydrate Esterases (CE) in 3 proteins; Auxiliary Activitys (AA) in 5 proteins; Carbohydrate-Binding Modules (CBM) in 21 proteins

GH1
  DDJ96_11125 [QCJ57133.1]
  DDJ96_11350 (fragment) [QCJ57173.1]
  DDJ96_00125 [QCJ55117.1]
  DDJ96_09680 [QCJ56865.1]
  DDJ96_11060 [QCJ57120.1]
  DDJ96_03105 [QCJ55664.1]
  DDJ96_05025 [QCJ56000.1]
  DDJ96_01305 [QCJ55340.1]
  DDJ96_08350 (LacG) [QCJ56616.1]
  DDJ96_02430 [QCJ55540.1]
  DDJ96_01515 [QCJ55380.1]
GH2
  DDJ96_11920 [QCJ57276.1]
  DDJ96_08070 [QCJ56562.1]
GH4
  DDJ96_02135 [QCJ55487.1]
  DDJ96_09685 [QCJ56866.1]
GH13
  DDJ96_07205 [QCJ56401.1]
  DDJ96_02185 (TreC) [QCJ55495.1]
  DDJ96_01770 [QCJ55423.1]
GH18+CBM5
  DDJ96_04450 [QCJ55915.1]
  DDJ96_10280 [QCJ56978.1]
  DDJ96_10285 [QCJ56979.1]
  DDJ96_03290 [QCJ55698.1]
GH18+CBM5+CBM5
  DDJ96_04440 [QCJ55913.1]
GH20
  DDJ96_09110 (fragment) [QCJ56761.1]
GH23
  DDJ96_06635 [QCJ56296.1]
  DDJ96_14635 [QCJ57749.1]
  DDJ96_05130 [QCJ56021.1]
GH25
  DDJ96_12470 [QCJ57379.1]
GH28
  DDJ96_13210 [QCJ57509.1]
GH31
  DDJ96_00265 [QCJ55143.1]
GH32
  DDJ96_13020 [QCJ57477.1]
GH35
  DDJ96_12585 [QCJ57399.1]
GH36
  DDJ96_07105 [QCJ56381.1]
  DDJ96_08075 [QCJ56563.1]
GH38
  DDJ96_12420 [QCJ57370.1]
  DDJ96_13305 [QCJ57527.1]
  DDJ96_07760 [QCJ56505.1]
GH42
  DDJ96_07100 [QCJ56380.1]
GH43
  DDJ96_11915 [QCJ57275.1]
  DDJ96_12240 [QCJ57337.1]
GH43+CBM91
  DDJ96_13190 [QCJ57505.1]
  DDJ96_14115 [QCJ57657.1]
GH51
  DDJ96_12245 [QCJ57338.1]
  DDJ96_12270 [QCJ57343.1]
GH53+CBM61
  DDJ96_08335 [QCJ56613.1]
GH65
  DDJ96_02005 [QCJ55464.1]
GH73
  DDJ96_10555 [QCJ57029.1]
  DDJ96_13965 [QCJ57630.1]
  DDJ96_13970 [QCJ57631.1]
  DDJ96_11295 [QCJ57163.1]
  DDJ96_02155 [QCJ55489.1]
  DDJ96_05955 [QCJ56173.1]
GH73+CBM50
  DDJ96_06550 [QCJ56280.1]
GH73+CBM50+CBM50+CBM50+CBM50+CBM50+CBM50
  DDJ96_13410 [QCJ57548.1]
GH85+CBM32
  DDJ96_07685 [QCJ56491.1]
GH88
  DDJ96_12580 [QCJ57398.1]
  DDJ96_04940 [QCJ55988.1]
GH92
  DDJ96_13320 [QCJ57530.1]
GH105
  DDJ96_13215 [QCJ57510.1]
  DDJ96_01155 [QCJ55314.1]
GH125
  DDJ96_13310 [QCJ57528.1]
GH154
  DDJ96_04935 [QCJ55987.1]
GH170
  DDJ96_10890 [QCJ57091.1]
  DDJ96_06485 [QCJ56268.1]
  DDJ96_11110 [QCJ57130.1]
GHnc
  DDJ96_12105 [QCJ57310.1]
GT2
  DDJ96_02510 [QCJ55554.1]
  DDJ96_08590 [QCJ56663.1]
  DDJ96_11870 [QCJ57267.1]
  DDJ96_04305 [QCJ55888.1]
  DDJ96_04225 [QCJ55873.1]
  DDJ96_04285 [QCJ55885.1]
  DDJ96_05105 [QCJ56016.1]
  DDJ96_04320 [QCJ55891.1]
  DDJ96_01340 [QCJ55346.1]
  DDJ96_04215 [QCJ55871.1]
GT2+GT2
  DDJ96_04275 [QCJ55883.1]
GT4
  DDJ96_04535 [QCJ55932.1]
  DDJ96_04530 [QCJ55931.1]
  DDJ96_08600 [QCJ56665.1]
GT8
  DDJ96_07640 [QCJ56482.1]
  DDJ96_07635 [QCJ56481.1]
GT28
  DDJ96_04050 (MurG) [QCJ55839.1]
GT51
  DDJ96_06690 [QCJ56307.1]
  DDJ96_09745 [QCJ56877.1]
  DDJ96_13275 [QCJ57522.1]
GT119
  DDJ96_06120 [QCJ56203.1]
  DDJ96_05065 [QCJ56008.1]
  DDJ96_11845 [QCJ57262.1]
  DDJ96_05070 [QCJ56009.1]
GTnc
  DDJ96_04220 [QCJ55872.1]
PL1
  DDJ96_15365 [QCJ57963.1]
PL8
  DDJ96_12555 [QCJ57394.1]
PL33
  DDJ96_04920 [QCJ55985.1]
CE8
  DDJ96_13200 (fragment) [QCJ57507.1]
CE9
  DDJ96_05895 (NagA) [QCJ56161.1]
CE12
  DDJ96_13260 [QCJ57519.1]
AA10
  DDJ96_11495 [QCJ57197.1]
  DDJ96_04455 [QCJ55916.1]
AA10+CBM12
  DDJ96_06600 [QCJ56290.1]
  DDJ96_01240 [QCJ55328.1]
  DDJ96_01235 [QCJ55327.1]
CBM5+CBM5
  DDJ96_03665 [QCJ55764.1]
CBM34+GH13
  DDJ96_07335 [QCJ56427.1]
CBM50
  DDJ96_05530 [QCJ56098.1]
  DDJ96_05230 [QCJ56039.1]
  DDJ96_14935 [QCJ57886.1]
  DDJ96_02860 [QCJ55618.1]
CBM50+GH19
  DDJ96_11900 [QCJ57273.1]